Organism: Lysobacter antibioticus. Proteins placed by automatic annotation (unreviewed entries).

Member. Genes: LA76x_5122 (A0A0S2FI97)
  apo-[aryl-carrier protein] + CoA = holo-[aryl-carrier protein] + adenosine 3',5'-bisphosphate + H(+) [RHEA:48404]
  apo-[peptidyl-carrier protein] + CoA = holo-[peptidyl-carrier protein] + adenosine 3',5'-bisphosphate + H(+) [RHEA:46228]

Pathway: enterobactin biosynthesis (siderophore biosynthesis) in Lysobacter antibioticus.
